Tetrahydrofolate biosynthesis in Zygotorulaspora mrakii

Class: Cofactor biosynthesis. Proteins placed by automatic annotation (unreviewed entries).

Sub-pathway: 4-aminobenzoate from chorismate
Step 1 of 2: aminodeoxychorismate synthase (EC 2.6.1.85). Genes: HG535_0A07480 (A0A7H9AWX5)
  chorismate + L-glutamine = 4-amino-4-deoxychorismate + L-glutamate [RHEA:11672]

Sub-pathway: 7,8-dihydrofolate from 2-amino-4-hydroxy-6-hydroxymethyl-7,8-dihydropteridine diphosphate and 4-aminobenzoate
Step 1 of 2: dihydropteroate synthase (EC 2.5.1.15); 2-amino-4-hydroxy-6-hydroxymethyldihydropteridine diphosphokinase (EC 2.7.6.3). Genes: HG535_0A01220 (A0A7H9AVJ0)
  (7,8-dihydropterin-6-yl)methyl diphosphate + 4-aminobenzoate = 7,8-dihydropteroate + diphosphate [RHEA:19949]
  6-hydroxymethyl-7,8-dihydropterin + ATP = (7,8-dihydropterin-6-yl)methyl diphosphate + AMP + H(+) [RHEA:11412]

Not placed at a step:
Other members. Genes: HG535_0A05930 (A0A7H9AWK2)
